Organism: Methanococcoides burtonii DSM 6242, genome GCF_000013725.1 (Euryarchaeota); 11 of 46 orthologous groups of one pathway present.

- Cas3, CRISPR-Cas type I system-associated endonuclease/helicase Cas3 (COG1203): MBUR_RS03005 (WP_011498723.1, 921 aa), MBUR_RS05795 (WP_011499198.1, 880 aa)
- Cas2, CRISPR/Cas system-associated endoribonuclease Cas2 (COG1343): MBUR_RS05810 (WP_011499201.1, 87 aa)
- Cas4, CRISPR/Cas system-associated exonuclease Cas4, RecB family (COG1468): MBUR_RS05800 (WP_011499199.1, 199 aa), MBUR_RS09975 (WP_011499953.1, 272 aa)
- Cas1, CRISPR-Cas system-associated integrase Cas1 (COG1518): MBUR_RS02845 (WP_011498697.1, 402 aa), MBUR_RS02910 (WP_011498707.1, 398 aa), MBUR_RS02955 (WP_011498715.1, 401 aa), MBUR_RS03035 (WP_011498729.1, 303 aa), MBUR_RS05805 (WP_011499200.1, 333 aa)
- Cas6, CRISPR/Cas system endoribonuclease Cas6, RAMP superfamily (COG1583): MBUR_RS05775 (WP_011499194.1, 241 aa)
- Cas5, CRISPR/Cas system-associated protein Cas5, RAMP superfamily (COG1688): MBUR_RS03025 (WP_011498727.1, 244 aa), MBUR_RS05790 (WP_011499197.1, 264 aa)
- Csa3, CRISPR-associated protein Csa3, CARF domain (COG3415): MBUR_RS04365 (WP_198003796.1, 105 aa)
- Cas7, CRISPR-Cas system type I effector complex subunit Cas7,  RAMP superfamily (COG3649): MBUR_RS05785 (WP_011499196.1, 286 aa)
- Cas6e, CRISPR-Cas system endoribonuclease Cas6e, RAMP superfamily (COG5934): MBUR_RS03020 (WP_011498726.1, 367 aa)
- Cas8e, CRISPR-Cas system type I-E effector complex large subunit Cas8e (COG5942): MBUR_RS03010 (WP_011498724.1, 528 aa)
- Cse2gr11, CRISPR-Cas system type I-E effector complex small subunit Cse2 (COG5949): MBUR_RS03015 (WP_011498725.1, 143 aa)
Not found in this genome: Csm5 (COG1332), Cmr4 (COG1336), Csm3 (COG1337), Cas10 (COG1353), Cmr1 (COG1367), Csm2 (COG1421), Csx1 (COG1517), Csm4 (COG1567), Cmr6 (COG1604), Cmr3 (COG1769), Cas7 (COG1857), Cas3 (COG2254), Cmr5 (COG3337), Cas9 (COG3513), Csm6 (COG4006), Cas4 (COG4343), Cas6a (COG5551), Cas10d (COG5930), Cas12a (COG5931), Cas3f (COG5932), Cas5f (COG5933), Cas6f (COG5935), Cas7f (COG5936), Cas8a4 (COG5937), Cas8b1 (COG5938), Cas8b2 (COG5939), Cas8b3 (COG5940), Cas8c (COG5941), Cas8f (COG5943), Cas8g1 (COG5944), Csb1gr7 (COG5945), Csb5gr5 (COG5946), Csc1gr5 (COG5947), Csc2gr7 (COG5948), Csx10gr5 (COG5950)

Pathway or system: CRISPR-Cas system.
